Organism: Homo sapiens
Modification: phosphorylation
Evidence: text mining, prediction, high-throughput screens or automatic expansion of pathway diagrams; not curated as such by hand; the effect may be indirect

Proteins and sites reported downstream:
AKT1: Ser473 [REACH; PMID 15093540]
EGFR: Tyr1197 [REACH, Sparser; PMID 24126683]
FLNA: Ser2152 [Sparser; PMID 34150753]
PTK2: Tyr397 [REACH; PMID 19695571]

Upstream protein: POSTN
Protein name: Periostin